Selenocompound metabolism - Enterococcus gilvus
KEGG pathway egv00450
Organism: Enterococcus gilvus (Prokaryotes > Bacteria > Bacilli > Enterococcus)
The steps and any description are KEGG's general ones. This genome's genes are matched to them by orthology.
Class: Metabolism > Metabolism of other amino acids

[Reactions]
* L-Selenocysteine => L-Alanine + Hydrogen selenide. L-Selenocysteine + Reduced acceptor <=> Hydrogen selenide + L-Alanine + Acceptor (R03599, EC 4.4.1.16). Catalysed by cysteine desulfurase / selenocysteine lyase: EGCR1_08545.
* Hydrogen selenide => Selenophosphoric acid. ATP + Hydrogen selenide + H2O <=> AMP + Selenophosphoric acid + Orthophosphate (R03595, EC 2.7.9.3). Catalysed by selenide, water dikinase: selD (EGCR1_16865).
* L-Seryl-tRNA(Sec) + Selenophosphoric acid => L-Selenocysteinyl-tRNA(Sec). L-Seryl-tRNA(Sec) + Selenophosphoric acid <=> L-Selenocysteinyl-tRNA(Sec) + Orthophosphate (R08219, EC 2.9.1.1). Catalysed by L-seryl-tRNA(Ser) seleniumtransferase: EGCR1_00420, EGCR1_07060, EGCR1_10045, EGCR1_16840.
* L-Selenocystathionine => Selenohomocysteine. L-Selenocystathionine + H2O <=> Selenohomocysteine + Ammonia + Pyruvate (R04941, EC 4.4.1.13). Catalysed by cysteine-S-conjugate beta-lyase: EGCR1_09870, EGCR1_14415; cysteine-S-conjugate beta-lyase: EGCR1_01195, EGCR1_16535.
* L-Selenomethionine => Methaneselenol. L-Selenomethionine + H2O <=> Methaneselenol + Ammonia + 2-Oxobutanoate (R04770, EC 4.4.1.11). Catalysed by methionine-gamma-lyase: EGCR1_11810.
* L-Selenomethionine => Selenomethionyl-tRNA(Met). ATP + L-Selenomethionine + tRNA(Met) <=> AMP + Diphosphate + Selenomethionyl-tRNA(Met) (R04773, EC 6.1.1.10). Catalysed by methionyl-tRNA synthetase: EGCR1_10455.
* Selenite => Hydrogen selenide. Hydrogen selenide + 3 NADP+ + 3 H2O <=> Selenite + 3 NADPH + 5 H+ (R03596, EC 1.8.1.9). Catalysed by thioredoxin reductase (NADPH): trxB (EGCR1_01860), trxB (EGCR1_16430).
* Methylselenic acid => Methaneselenol. 2 NADPH + 2 H+ + Methylselenic acid <=> 2 NADP+ + 2 H2O + Methaneselenol (R09372, EC 1.8.1.9). Catalysed by thioredoxin reductase (NADPH): trxB.

[Compounds on the reference map, across all species]
Protein; L-Alanine; Hydrogen selenide; Dimethyl selenide; Selenophosphoric acid; L-Selenomethionine; Selenomethionyl-tRNA(Met); Selenite; Adenylyl selenate; L-Selenocysteine; Se-Methyl-L-selenocysteine; Se-Methylselenomethionine; gamma-Glutamyl-Se-methylselenocysteine; Selenate; Selenohomocysteine; L-Selenocystathionine; Methaneselenol; L-Seryl-tRNA(Sec); L-Selenocysteinyl-tRNA(Sec); O-Phosphoseryl-tRNA(Sec); Selenodiglutathione; Glutathioselenol; Trimethylselenonium; 1-Methylseleno-N-acetyl-D-galactosamine; Methylselenic acid; Methylselenopyruvate; Methylselenocysteine Se-oxide
